Organism: Planococcus plakortidis. Proteins placed by automatic annotation (unreviewed entries).

Sub-pathway: CoA from (R)-pantothenate
Step 1 of 5: pantothenate kinase (EC 2.7.1.33). Genes: coaX (BBI15_12005, A0A1C7EB12)
  (R)-pantothenate + ATP = (R)-4'-phosphopantothenate + ADP + H(+) [RHEA:16373]
Step 3 of 5: phosphopantothenoylcysteine decarboxylase (EC 4.1.1.36); phosphopantothenate--cysteine ligase (CTP) (EC 6.3.2.5). Genes: coaBC (BBI15_05470, A0A1C7E6U5)
  N-[(R)-4-phosphopantothenoyl]-L-cysteine + H(+) = (R)-4'-phosphopantetheine + CO2 [RHEA:16793]
  (R)-4'-phosphopantothenate + L-cysteine + CTP = N-[(R)-4-phosphopantothenoyl]-L-cysteine + CMP + diphosphate + H(+) [RHEA:19397]
Step 4 of 5: pantetheine-phosphate adenylyltransferase (EC 2.7.7.3). Genes: coaD (BBI15_05715, A0A1C7E7P0)
  (R)-4'-phosphopantetheine + ATP + H(+) = 3'-dephospho-CoA + diphosphate [RHEA:19801]
Step 5 of 5: dephospho-CoA kinase (EC 2.7.1.24). Genes: coaE (BBI15_02335, A0A1C7E570)
  3'-dephospho-CoA + ATP = ADP + CoA + H(+) [RHEA:18245]

Pathway: coenzyme A biosynthesis (cofactor biosynthesis) in Planococcus plakortidis.
